Organism: Legionella maceachernii. Proteins placed by automatic annotation (unreviewed entries).

Member: long-chain-acyl-CoA dehydrogenase (EC 1.3.8.8); medium-chain acyl-CoA dehydrogenase (EC 1.3.8.7). Genes: fadE (Lmac_0547, A0A0W0WE11), Lmac_0263 (A0A0W0WGC5)
  a long-chain 2,3-saturated fatty acyl-CoA + oxidized [electron-transfer flavoprotein] + H(+) = a long-chain (2E)-enoyl-CoA + reduced [electron-transfer flavoprotein] [RHEA:17721]
  a medium-chain 2,3-saturated fatty acyl-CoA + oxidized [electron-transfer flavoprotein] + H(+) = a medium-chain (2E)-enoyl-CoA + reduced [electron-transfer flavoprotein] [RHEA:14477]
Member: 3-hydroxyacyl-CoA dehydrogenase (EC 1.1.1.35). Genes: fadB (Lmac_1547, A0A0W0W1R1), yfcX (Lmac_0607, A0A0W0WDK8)
  a (3S)-3-hydroxyacyl-CoA + NAD(+) = a 3-oxoacyl-CoA + NADH + H(+) [RHEA:22432]

Pathway: fatty acid beta-oxidation (lipid metabolism) in Legionella maceachernii.
